Organism: Mus musculus (translated from human by orthology)

Regulation collected from pathway and interaction resources:
Signalling regulators without a cited paper, each activates [this gene product]: Bmp2 [Wang]
Foxp3 (Forkhead box protein P3) regulates transcription of [this gene product] [HTRIdb; PMID 20554955]
Binding partners, no direction known: Atxn1 [HPRD, SPIKE; PMID 16713569, 17145710]; Fancc [HINT, HPRD, Lit-BM-17; PMID 10572087, 11986317, 14499622]; Rhox6 [HINT, HPRD, IntAct, SPIKE; PMID 26871637, 16189514, 19447967, 20211142]; Rhox9 [HINT, HPRD, IntAct, SPIKE; PMID 26871637, 16189514, 19447967, 20211142]; Txnip [HPRD, Lit-BM-17; PMID 12821938]; Zbtb16 [HPRD, Lit-BM-17, SPIKE; PMID 10572087]

Target: Zbtb32
Identifier: B2RQ06